Pathway: Purine metabolism - Cotesia glomerata
KEGG pathway cglo00230
Organism: Cotesia glomerata (Eukaryotes > Animals > Insects > Hymenoptera)
Derived from the reference map by orthology, which does not show that the pathway is active here.
Only part of this genome's gene assignments is listed here.
Class: Metabolism > Nucleotide metabolism

[De novo purine biosynthesis, PRPP + glutamine => IMP (module M00048, complete in this genome)]
Step 1: 5-Phospho-alpha-D-ribose 1-diphosphate + L-Glutamine => 5-Phosphoribosylamine. 5-Phosphoribosylamine + Diphosphate + L-Glutamate <=> L-Glutamine + 5-Phospho-alpha-D-ribose 1-diphosphate + H2O (R01072, EC 2.4.2.14). Catalysed by amidophosphoribosyltransferase: 123272467.
Step 2: 5-Phosphoribosylamine => 5'-Phosphoribosylglycinamide. ATP + 5-Phosphoribosylamine + Glycine <=> ADP + Orthophosphate + 5'-Phosphoribosylglycinamide (R04144, EC 6.3.4.13). Catalysed by phosphoribosylamine--glycine ligase / phosphoribosylglycinamide formyltransferase / phosphoribosylformylglycinamidine cyclo-ligase: Gart (123266352).
Step 3: 5'-Phosphoribosylglycinamide => 5'-Phosphoribosyl-N-formylglycinamide. 10-Formyltetrahydrofolate + 5'-Phosphoribosylglycinamide <=> Tetrahydrofolate + 5'-Phosphoribosyl-N-formylglycinamide (R04325, EC 2.1.2.2). Catalysed by phosphoribosylamine--glycine ligase / phosphoribosylglycinamide formyltransferase / phosphoribosylformylglycinamidine cyclo-ligase: Gart.
Step 4: 5'-Phosphoribosyl-N-formylglycinamide => 2-(Formamido)-N1-(5'-phosphoribosyl)acetamidine. ATP + 5'-Phosphoribosyl-N-formylglycinamide + L-Glutamine + H2O <=> ADP + Orthophosphate + 2-(Formamido)-N1-(5'-phosphoribosyl)acetamidine + L-Glutamate (R04463, EC 6.3.5.3). Catalysed by phosphoribosylformylglycinamidine synthase: Pfas (123262853).
Step 5: 2-(Formamido)-N1-(5'-phosphoribosyl)acetamidine => Aminoimidazole ribotide. ATP + 2-(Formamido)-N1-(5'-phosphoribosyl)acetamidine <=> ADP + Orthophosphate + Aminoimidazole ribotide (R04208, EC 6.3.3.1). Catalysed by phosphoribosylamine--glycine ligase / phosphoribosylglycinamide formyltransferase / phosphoribosylformylglycinamidine cyclo-ligase: Gart.
Step 6: Aminoimidazole ribotide => 5-Carboxyamino-1-(5-phospho-D-ribosyl)imidazole. Reaction R07404.
Step 7: 5-Carboxyamino-1-(5-phospho-D-ribosyl)imidazole <=> 1-(5-Phospho-D-ribosyl)-5-amino-4-imidazolecarboxylate. Reaction R07405.
Alternative to steps 6-7: Aminoimidazole ribotide <=> 1-(5-Phospho-D-ribosyl)-5-amino-4-imidazolecarboxylate. 1-(5-Phospho-D-ribosyl)-5-amino-4-imidazolecarboxylate <=> Aminoimidazole ribotide + CO2 (R04209, EC 4.1.1.21). Catalysed by phosphoribosylaminoimidazole carboxylase / phosphoribosylaminoimidazole-succinocarboxamide synthase: Paics (123272470).
Step 8: 1-(5-Phospho-D-ribosyl)-5-amino-4-imidazolecarboxylate <=> 1-(5'-Phosphoribosyl)-5-amino-4-(N-succinocarboxamide)-imidazole. ATP + 1-(5-Phospho-D-ribosyl)-5-amino-4-imidazolecarboxylate + L-Aspartate <=> ADP + Orthophosphate + 1-(5'-Phosphoribosyl)-5-amino-4-(N-succinocarboxamide)-imidazole (R04591, EC 6.3.2.6). Catalysed by phosphoribosylaminoimidazole carboxylase / phosphoribosylaminoimidazole-succinocarboxamide synthase: Paics.
Step 9: 1-(5'-Phosphoribosyl)-5-amino-4-(N-succinocarboxamide)-imidazole <=> 1-(5'-Phosphoribosyl)-5-amino-4-imidazolecarboxamide. 1-(5'-Phosphoribosyl)-5-amino-4-(N-succinocarboxamide)-imidazole <=> Fumarate + 1-(5'-Phosphoribosyl)-5-amino-4-imidazolecarboxamide (R04559, EC 4.3.2.2). Catalysed by adenylosuccinate lyase: Adsl (123269472).
Step 10: 1-(5'-Phosphoribosyl)-5-amino-4-imidazolecarboxamide => 1-(5'-Phosphoribosyl)-5-formamido-4-imidazolecarboxamide. 10-Formyltetrahydrofolate + 1-(5'-Phosphoribosyl)-5-amino-4-imidazolecarboxamide <=> Tetrahydrofolate + 1-(5'-Phosphoribosyl)-5-formamido-4-imidazolecarboxamide (R04560, EC 2.1.2.3). Catalysed by phosphoribosylaminoimidazolecarboxamide formyltransferase / IMP cyclohydrolase: 123265666.
Step 11: 1-(5'-Phosphoribosyl)-5-formamido-4-imidazolecarboxamide <=> IMP. IMP + H2O <=> 1-(5'-Phosphoribosyl)-5-formamido-4-imidazolecarboxamide (R01127, EC 3.5.4.10). Catalysed by phosphoribosylaminoimidazolecarboxamide formyltransferase / IMP cyclohydrolase: 123265666.

[Purine degradation, xanthine => urea (module M00546, complete in this genome)]
Step 1: Xanthine => Urate. Reaction R02103 or R02107.
Step 2: Urate => 5-Hydroxyisourate. Urate + Oxygen + H2O <=> 5-Hydroxyisourate + Hydrogen peroxide (R02106, EC 1.7.3.3). Catalysed by urate oxidase: 123264328.
Step 3: 5-Hydroxyisourate => 5-Hydroxy-2-oxo-4-ureido-2,5-dihydro-1H-imidazole-5-carboxylate. 5-Hydroxyisourate + H2O <=> 5-Hydroxy-2-oxo-4-ureido-2,5-dihydro-1H-imidazole-5-carboxylate (R06601, EC 3.5.2.17). Catalysed by 5-hydroxyisourate hydrolase: 123267781.
Step 4: 5-Hydroxy-2-oxo-4-ureido-2,5-dihydro-1H-imidazole-5-carboxylate => (S)-Allantoin. 5-Hydroxy-2-oxo-4-ureido-2,5-dihydro-1H-imidazole-5-carboxylate <=> (S)-Allantoin + CO2 (R06604, EC 4.1.1.97). Catalysed by 2-oxo-4-hydroxy-4-carboxy-5-ureidoimidazoline decarboxylase: 123271266.
Step 5: (S)-Allantoin <=> Allantoate. (S)-Allantoin + H2O <=> Allantoate (R02425, EC 3.5.2.5). Catalysed by allantoinase: 123265861.
Step 6: Allantoate <=> Urea. Allantoate + H2O <=> (S)-Ureidoglycolate + Urea (R02422, EC 3.5.3.4). Catalysed by allantoicase: 123275101.

[Adenine ribonucleotide biosynthesis, IMP => ADP,ATP (module M00049, complete in this genome)]
Step 1: IMP => N6-(1,2-Dicarboxyethyl)-AMP. GTP + IMP + L-Aspartate <=> GDP + Orthophosphate + N6-(1,2-Dicarboxyethyl)-AMP (R01135, EC 6.3.4.4). Catalysed by adenylosuccinate synthase: Adss (123274897).
Step 2: N6-(1,2-Dicarboxyethyl)-AMP => AMP. N6-(1,2-Dicarboxyethyl)-AMP <=> Fumarate + AMP (R01083, EC 4.3.2.2). Catalysed by adenylosuccinate lyase: Adsl.
Step 3: AMP <=> ADP. ATP + AMP <=> 2 ADP (R00127, EC 2.7.4.3). Catalysed by adenylate kinase: 123272800; adenylate kinase: Ak6 (123259555). Alternatively: Nucleoside triphosphate + AMP <=> NDP + ADP (R00333, EC 2.7.4.10). Catalysed by nucleoside-triphosphate--adenylate kinase: Ak3 (123263079).
Step 4: ADP <=> ATP. Reaction R00331.

[Adenine ribonucleotide degradation, AMP => Urate (module M00958, partly present)]
Step 1: AMP => IMP. AMP + H2O <=> IMP + Ammonia (R00181, EC 3.5.4.6). Catalysed by AMP deaminase: AMPdeam (123268335).
Step 2: IMP => Inosine. IMP + H2O <=> Inosine + Orthophosphate (R01126, EC 3.1.3.5). Catalysed by 5'-nucleotidase: Nt5b (123266308).
Step 3: From the substrate of step 1: AMP => Adenosine. AMP + H2O <=> Adenosine + Orthophosphate (R00183, EC 3.1.3.5). Catalysed by 5'-nucleotidase: Nt5b.
Step 4: Adenosine => Inosine. Adenosine + H2O <=> Inosine + Ammonia (R01560, EC 3.5.4.4). Catalysed by adenosine deaminase CECR1: 123272830.
Step 5: Inosine <=> Hypoxanthine. Inosine + Orthophosphate <=> Hypoxanthine + alpha-D-Ribose 1-phosphate (R01863, EC 2.4.2.1). Catalysed by purine-nucleoside phosphorylase: 123260699.
Step 6: Hypoxanthine => Xanthine. Reaction R01768 or R01769.
Step 7: Xanthine => Urate. Reaction R02103 or R02107.

[Guanine ribonucleotide biosynthesis, IMP => GDP,GTP (module M00050, partly present)]
Step 1: IMP => Xanthosine 5'-phosphate. IMP + NAD+ + H2O <=> Xanthosine 5'-phosphate + NADH + H+ (R01130, EC 1.1.1.205). Catalysed by IMP dehydrogenase: ras (123258861).
Step 2: Xanthosine 5'-phosphate => GMP. ATP + Xanthosine 5'-phosphate + Ammonia <=> AMP + Diphosphate + GMP (R01230, EC 6.3.5.2). Catalysed by GMP synthase (glutamine-hydrolysing): bur (123261245). Alternatively: ATP + Xanthosine 5'-phosphate + L-Glutamine + H2O <=> AMP + Diphosphate + GMP + L-Glutamate (R01231, EC 6.3.5.2). Catalysed by GMP synthase (glutamine-hydrolysing): bur.
Step 3: GMP <=> GDP. ATP + GMP <=> ADP + GDP (R00332, EC 2.7.4.8). Catalysed by guanylate kinase: 123260537.
Step 4: GDP <=> GTP. Reaction R00330.

[Guanine ribonucleotide degradation, GMP => Urate (module M00959, partly present)]
Step 1: GMP => Guanosine. GMP + H2O <=> Guanosine + Orthophosphate (R01227, EC 3.1.3.5). Catalysed by 5'-nucleotidase: Nt5b.
Step 2: Guanosine <=> Guanine. Guanosine + Orthophosphate <=> Guanine + alpha-D-Ribose 1-phosphate (R02147, EC 2.4.2.1). Catalysed by purine-nucleoside phosphorylase: 123260699.
Step 3: Guanine => Xanthine. Guanine + H2O <=> Xanthine + Ammonia (R01676, EC 3.5.4.3). Catalysed by guanine deaminase: DhpD (123268955).
Step 4: Xanthine => Urate. Reaction R02103 or R02107.

[Further reactions]
D-Ribose 5-phosphate => 5-Phospho-alpha-D-ribose 1-diphosphate. ATP + D-Ribose 5-phosphate <=> AMP + 5-Phospho-alpha-D-ribose 1-diphosphate (R01049, EC 2.7.6.1). Catalysed by ribose-phosphate pyrophosphokinase: Prps (123267148).
1-(5'-Phosphoribosyl)-5-amino-4-imidazolecarboxamide <=> 5-Amino-4-imidazolecarboxyamide. 1-(5'-Phosphoribosyl)-5-amino-4-imidazolecarboxamide + Diphosphate <=> 5-Amino-4-imidazolecarboxyamide + 5-Phospho-alpha-D-ribose 1-diphosphate (R04378, EC 2.4.2.7). Catalysed by adenine phosphoribosyltransferase: Aprt (123269216).
Adenine <=> Deoxyadenosine. Deoxyadenosine + Orthophosphate <=> Adenine + 2-Deoxy-D-ribose 1-phosphate (R02557, EC 2.4.2.1). Catalysed by purine-nucleoside phosphorylase: 123260699.
dAMP <=> dADP. ATP + dAMP <=> ADP + dADP (R01547, EC 2.7.4.3). Catalysed by adenylate kinase: 123272800; adenylate kinase: Ak6.
dAMP <=> Deoxyadenosine. dAMP + H2O <=> Deoxyadenosine + Orthophosphate (R02088, EC 3.1.3.5, 3.1.3.89). Catalysed by 5'-nucleotidase: Nt5b; 5'-deoxynucleotidase: 123267099.
Deoxyadenosine => Deoxyinosine. Deoxyadenosine + H2O <=> Deoxyinosine + Ammonia (R02556, EC 3.5.4.4). Catalysed by adenosine deaminase CECR1: 123272830.
Deoxyinosine <=> Hypoxanthine. Deoxyinosine + Orthophosphate <=> Hypoxanthine + 2-Deoxy-D-ribose 1-phosphate (R02748, EC 2.4.2.1). Catalysed by purine-nucleoside phosphorylase: 123260699.
AMP <=> Adenine. AMP + Diphosphate <=> Adenine + 5-Phospho-alpha-D-ribose 1-diphosphate (R00190, EC 2.4.2.7). Catalysed by adenine phosphoribosyltransferase: Aprt.
Adenosine <=> Adenine. Adenosine + Orthophosphate <=> Adenine + alpha-D-Ribose 1-phosphate (R01561, EC 2.4.2.1). Catalysed by purine-nucleoside phosphorylase: 123260699.
Xanthosine 5'-phosphate => Xanthosine. Xanthosine 5'-phosphate + H2O <=> Xanthosine + Orthophosphate (R02719, EC 3.1.3.5). Catalysed by 5'-nucleotidase: Nt5b.
Xanthosine <=> Xanthine. Xanthosine + Orthophosphate <=> Xanthine + alpha-D-Ribose 1-phosphate (R02297, EC 2.4.2.1). Catalysed by purine-nucleoside phosphorylase: 123260699.
ADP => dADP. dADP + Thioredoxin disulfide + H2O <=> Thioredoxin + ADP (R02017, EC 1.17.4.1). Catalysed by ribonucleoside-diphosphate reductase subunit M2: RnrS (123264538).
P1,P4-Bis(5'-adenosyl)tetraphosphate => ATP. P1,P4-Bis(5'-adenosyl)tetraphosphate + H2O <=> ATP + AMP (R00184, EC 3.6.1.17). Catalysed by bis(5'-nucleosidyl)-tetraphosphatase: Apf (123260000).
ATP => ADP. ATP + H2O <=> ADP + Orthophosphate (R00086, EC 3.6.1.15). Catalysed by nucleoside-triphosphatase: 123275222.
ATP => 3',5'-Cyclic AMP. ATP <=> 3',5'-Cyclic AMP + Diphosphate (R00089, EC 4.6.1.1). Catalysed by adenylate cyclase: ACXD (123268182); adenylate cyclase 2: Adcy2 (123264131); adenylate cyclase 3: Ac3 (123262566); adenylate cyclase 5: 123261671; adenylate cyclase 8: Adcy8 (123261994); adenylate cyclase 9: Ac13E (123272289); adenylate cyclase 10: 123263722.
3',5'-Cyclic AMP => AMP. 3',5'-Cyclic AMP + H2O <=> AMP (R00191, EC 3.1.4.17, 3.1.4.53). Catalysed by cAMP-specific phosphodiesterase 4: dnc (123261494); dual 3',5'-cyclic-AMP and -GMP phosphodiesterase 11: 123261667; calcium/calmodulin-dependent 3',5'-cyclic nucleotide phosphodiesterase: 123273473; cGMP-dependent 3',5'-cyclic phosphodiesterase: 123259419; high affinity cAMP-specific and IBMX-insensitive 3',5'-cyclic phosphodiesterase 8: Pde8 (123259628).
GMP => IMP. IMP + Ammonia + NADP+ <=> GMP + NADPH + H+ (R01134, EC 1.7.1.7). Catalysed by GMP reductase: 123259978.
GDP => GMP. GDP + H2O <=> GMP + Orthophosphate (R00328, EC 3.6.1.6). Catalysed by ectonucleoside triphosphate diphosphohydrolase 5/6: 123262754; soluble calcium-activated nucleotidase 1: 123268843.
GDP => dGDP. dGDP + Thioredoxin disulfide + H2O <=> GDP + Thioredoxin (R02019, EC 1.17.4.1). Catalysed by ribonucleoside-diphosphate reductase subunit M2: RnrS.
dGTP => dGMP. dGTP + H2O <=> dGMP + Diphosphate (R01855, EC 3.6.1.-). Catalysed by XTP/dITP diphosphohydrolase: 123264364.
dGMP <=> Deoxyguanosine. dGMP + H2O <=> Deoxyguanosine + Orthophosphate (R01968, EC 3.1.3.5, 3.1.3.89). Catalysed by 5'-nucleotidase: Nt5b; 5'-deoxynucleotidase: 123267099.
dGMP <=> dGDP. ATP + dGMP <=> ADP + dGDP (R02090, EC 2.7.4.8). Catalysed by guanylate kinase: 123260537.
N6-Succino-2-amino-2'-deoxyadenylate => dZMP. N6-Succino-2-amino-2'-deoxyadenylate <=> dZMP + Fumarate (R12851, EC 4.3.2.2). Catalysed by adenylosuccinate lyase: Adsl.
dZMP => dZDP. dZMP + ATP <=> dZDP + ADP (R12852, EC 2.7.4.8). Catalysed by guanylate kinase: 123260537.
Deoxyguanosine <=> Guanine. Deoxyguanosine + Orthophosphate <=> Guanine + 2-Deoxy-D-ribose 1-phosphate (R01969, EC 2.4.2.1). Catalysed by purine-nucleoside phosphorylase: 123260699.
Guanosine 3'-diphosphate 5'-triphosphate <=> Guanosine 3',5'-bis(diphosphate). Guanosine 3'-diphosphate 5'-triphosphate + H2O <=> Guanosine 3',5'-bis(diphosphate) + Orthophosphate (R03409, EC 3.6.1.11). Catalysed by exopolyphosphatase: pn (123267423).
GTP => 3',5'-Cyclic GMP. GTP <=> 3',5'-Cyclic GMP + Diphosphate (R00434, EC 4.6.1.1, 4.6.1.2). Catalysed by adenylate cyclase: ACXD; adenylate cyclase 2: Adcy2; adenylate cyclase 3: Ac3; adenylate cyclase 5: 123261671; adenylate cyclase 8: Adcy8; adenylate cyclase 9: Ac13E; adenylate cyclase 10: 123263722; guanylate cyclase soluble subunit alpha: Gycalpha99B (123271496); guanylate cyclase soluble subunit beta: Gycbeta100B (123272213); atrial natriuretic peptide receptor 1: 123265734.
3',5'-Cyclic GMP => GMP. 3',5'-Cyclic GMP + H2O <=> GMP (R01234, EC 3.1.4.17, 3.1.4.35). Catalysed by dual 3',5'-cyclic-AMP and -GMP phosphodiesterase 11: 123261667; calcium/calmodulin-dependent 3',5'-cyclic nucleotide phosphodiesterase: 123273473; high affinity cGMP-specific 3',5'-cyclic phosphodiesterase 9: Pde9 (123261890); cGMP-specific 3',5'-cyclic phosphodiesterase, invertebrate: Pde6 (123262699); cGMP-dependent 3',5'-cyclic phosphodiesterase: 123259419.
GTP => P1,P4-Bis(5'-guanosyl) tetraphosphate. P1,P4-Bis(5'-guanosyl) tetraphosphate + H2O <=> GTP + GMP (R01232, EC 3.6.1.17). Catalysed by bis(5'-nucleosidyl)-tetraphosphatase: Apf.
ITP => IMP. ITP + H2O <=> IMP + Diphosphate (R00720, EC 3.6.1.66). Catalysed by XTP/dITP diphosphohydrolase: 123264364.
IDP => IMP. IDP + H2O <=> IMP + Orthophosphate (R00961, EC 3.6.1.6). Catalysed by ectonucleoside triphosphate diphosphohydrolase 5/6: 123262754; soluble calcium-activated nucleotidase 1: 123268843.
ADP-ribose => D-Ribose 5-phosphate. ADP-ribose + H2O <=> AMP + D-Ribose 5-phosphate (R01054, EC 3.6.1.13). Catalysed by ADP-ribose diphosphatase: 123270625.
alpha-D-Ribose 1-phosphate <=> D-Ribose 5-phosphate (R01057, EC 5.4.2.2, 5.4.2.7). Catalysed by phosphoglucomutase: Pgm1 (123266952); phosphoglucomutase / phosphopentomutase: Pgm2a (123267484).
P1,P4-Bis(5'-xanthosyl) tetraphosphate => XTP. P1,P4-Bis(5'-xanthosyl) tetraphosphate + H2O <=> XTP + Xanthosine 5'-phosphate (R02805, EC 3.6.1.17). Catalysed by bis(5'-nucleosidyl)-tetraphosphatase: Apf.
XTP => Xanthosine 5'-phosphate. XTP + H2O <=> Xanthosine 5'-phosphate + Diphosphate (R02720, EC 3.6.1.66). Catalysed by XTP/dITP diphosphohydrolase: 123264364.
dITP => 2'-Deoxyinosine 5'-phosphate. dITP + H2O <=> 2'-Deoxyinosine 5'-phosphate + Diphosphate (R03531, EC 3.6.1.66). Catalysed by XTP/dITP diphosphohydrolase: 123264364.
Sulfate => Adenylyl sulfate. ATP + Sulfate <=> Diphosphate + Adenylyl sulfate (R00529, EC 2.7.7.4). Catalysed by 3'-phosphoadenosine 5'-phosphosulfate synthase: Papss (123263522).
Adenylyl sulfate => 3'-Phosphoadenylyl sulfate. ATP + Adenylyl sulfate <=> ADP + 3'-Phosphoadenylyl sulfate (R00509, EC 2.7.1.25). Catalysed by 3'-phosphoadenosine 5'-phosphosulfate synthase: Papss.

[Modules complete in this genome]
De novo purine biosynthesis, PRPP + glutamine => IMP (M00048)
Adenine ribonucleotide biosynthesis, IMP => ADP,ATP (M00049)
PRPP biosynthesis, ribose-5P => PRPP (M00005)
Purine degradation, xanthine => urea (M00546)
